(R)-pantothenate biosynthesis in Thiocystis violascens DSM 198

Class: Cofactor biosynthesis. Proteins placed by automatic annotation (unreviewed entries).

Sub-pathway: (R)-pantoate from 3-methyl-2-oxobutanoate
Step 1 of 2: 3-methyl-2-oxobutanoate hydroxymethyltransferase (EC 2.1.2.11). Genes: panB (Thivi_0098, I3Y5B5)
  (6R)-5,10-methylene-5,6,7,8-tetrahydrofolate + 3-methyl-2-oxobutanoate + H2O = 2-dehydropantoate + (6S)-5,6,7,8-tetrahydrofolate [RHEA:11824]
Step 2 of 2: 2-dehydropantoate 2-reductase (EC 1.1.1.169). Genes: Thivi_3844 (I3YFB8)
  (R)-pantoate + NADP(+) = 2-dehydropantoate + NADPH + H(+) [RHEA:16233]

Sub-pathway: beta-alanine from L-aspartate
Step 1 of 1: aspartate 1-decarboxylase (EC 4.1.1.11). Genes: panD (Thivi_0100, I3Y5B7)
  L-aspartate + H(+) = beta-alanine + CO2 [RHEA:19497]

Sub-pathway: (R)-pantothenate from (R)-pantoate and beta-alanine
Step 1 of 1: pantoate--beta-alanine ligase (AMP-forming) (EC 6.3.2.1). Genes: panC (Thivi_0099, I3Y5B6)
  (R)-pantoate + beta-alanine + ATP = (R)-pantothenate + AMP + diphosphate + H(+) [RHEA:10912]
